# ABC transporters - Rhizobium jaguaris (part 2 of 2)
KEGG pathway rjg02010
Organism: Rhizobium jaguaris (Prokaryotes > Bacteria > Alphaproteobacteria > Rhizobium)
Derived from the reference map by orthology, which does not show that the pathway is active here.

Genes
- CCGE525_29025: extracellular solute-binding protein [K10117]
- CCGE525_32400: extracellular solute-binding protein [K10117]
- CCGE525_13165: sugar ABC transporter permease [K10118]
- CCGE525_15660: sugar ABC transporter permease [K10118]
- CCGE525_21055: sugar ABC transporter permease [K10118]
- CCGE525_29020: sugar ABC transporter permease [K10118]
- CCGE525_32405: sugar ABC transporter permease [K10118]
- CCGE525_13160: carbohydrate ABC transporter permease [K10119]
- CCGE525_15655: carbohydrate ABC transporter permease [K10119]
- CCGE525_21050: carbohydrate ABC transporter permease [K10119]
- CCGE525_29015: carbohydrate ABC transporter permease [K10119]
- CCGE525_32410: carbohydrate ABC transporter permease [K10119]
- CCGE525_33100: carbohydrate ABC transporter permease [K10119]
- CCGE525_00415: carbohydrate ABC transporter substrate-binding protein [K10188]
- CCGE525_00410: sugar ABC transporter permease [K10189]
- CCGE525_00405: carbohydrate ABC transporter permease [K10190]
- ugpC (CCGE525_00400): sn-glycerol-3-phosphate ABC transporter ATP-binding protein UgpC [K10191]
- CCGE525_18350: sugar ABC transporter substrate-binding protein [K10227]
- CCGE525_18345: sugar ABC transporter permease [K10228]
- CCGE525_18340: carbohydrate ABC transporter permease [K10229]
- CCGE525_04335: carbohydrate ABC transporter substrate-binding protein [K10232]
- CCGE525_04340: sugar ABC transporter permease [K10233]
- CCGE525_04345: carbohydrate ABC transporter permease [K10234]
- ugpC (CCGE525_04355): sn-glycerol-3-phosphate ABC transporter ATP-binding protein UgpC [K10235]
- CCGE525_24480: ABC transporter substrate-binding protein [K10236]
- CCGE525_24475: sugar ABC transporter permease [K10237]
- CCGE525_24470: carbohydrate ABC transporter permease [K10238]
- CCGE525_14640: sugar ABC transporter substrate-binding protein [K10546]
- CCGE525_14630: sugar ABC transporter permease [K10547]
- CCGE525_14635: sugar ABC transporter ATP-binding protein [K10548; EC 7.5.2.-]
- CCGE525_11490: MCE family protein [K02067]
- CCGE525_11500: MlaE family lipid ABC transporter permease subunit [K02066]
- CCGE525_11495: ATP-binding cassette domain-containing protein [K02065]
- CCGE525_01495: BMP family ABC transporter substrate-binding protein [K07335]
- CCGE525_10090: BMP family ABC transporter substrate-binding protein [K07335]
- CCGE525_23040: BMP family ABC transporter substrate-binding protein [K07335]
- CCGE525_31005: BMP family ABC transporter substrate-binding protein [K07335]
- CCGE525_31050: BMP family ABC transporter substrate-binding protein [K07335]
- CCGE525_01505: ABC transporter permease [K23535]
- CCGE525_10080: ABC transporter permease [K23535]
- CCGE525_23025: ABC transporter permease [K23535]
- CCGE525_31015: ABC transporter permease [K23535]
- CCGE525_31055: ABC transporter permease [K23535]
- CCGE525_01510: ABC transporter permease [K23536]
- CCGE525_10085: ABC transporter permease [K23536]
- CCGE525_23020: ABC transporter permease [K23536]
- CCGE525_31020: ABC transporter permease [K23536]
- CCGE525_31060: ABC transporter permease [K23536]
- CCGE525_01500: ABC transporter ATP-binding protein [K23537]
- CCGE525_10075: ABC transporter ATP-binding protein [K23537]
- CCGE525_23030: ABC transporter ATP-binding protein [K23537]
- CCGE525_31010: ABC transporter ATP-binding protein [K23537]
- CCGE525_31070: ABC transporter ATP-binding protein [K23537]
- CCGE525_11465: carbohydrate ABC transporter substrate-binding protein [K17315]
- CCGE525_18515: carbohydrate ABC transporter substrate-binding protein [K17315]
- CCGE525_18635: carbohydrate ABC transporter substrate-binding protein [K17315]
- CCGE525_23220: carbohydrate ABC transporter substrate-binding protein [K17315]
- CCGE525_30435: carbohydrate ABC transporter substrate-binding protein [K17315]
- CCGE525_32720: carbohydrate ABC transporter substrate-binding protein [K17315]
- CCGE525_11460: sugar ABC transporter permease [K17316]
- CCGE525_18500: sugar ABC transporter permease [K17316]
- CCGE525_18630: sugar ABC transporter permease [K17316]
- CCGE525_23215: sugar ABC transporter permease [K17316]
- CCGE525_30430: sugar ABC transporter permease [K17316]
- CCGE525_32725: sugar ABC transporter permease [K17316]
- CCGE525_11455: carbohydrate ABC transporter permease [K17317]
- CCGE525_18505: carbohydrate ABC transporter permease [K17317]
- CCGE525_18625: carbohydrate ABC transporter permease [K17317]
- CCGE525_23210: carbohydrate ABC transporter permease [K17317]
- CCGE525_30425: carbohydrate ABC transporter permease [K17317]
- CCGE525_32730: carbohydrate ABC transporter permease [K17317]
- CCGE525_01015: sugar ABC transporter substrate-binding protein [K10439]
- CCGE525_18060: ABC transporter substrate-binding protein [K10439]
- CCGE525_24285: sugar ABC transporter substrate-binding protein [K10439]
- CCGE525_24530: twin-arginine translocation signal domain-containing protein [K10439]
- CCGE525_27210: sugar ABC transporter substrate-binding protein [K10439]
- CCGE525_27570: sugar ABC transporter substrate-binding protein [K10439]
- CCGE525_27660: ribose ABC transporter substrate-binding protein [K10439]
- CCGE525_27950: sugar ABC transporter substrate-binding protein [K10439]
- CCGE525_29310: ribose ABC transporter substrate-binding protein [K10439]
- CCGE525_29535: ABC transporter substrate-binding protein [K10439]
- CCGE525_31750: sugar ABC transporter substrate-binding protein [K10439]
- CCGE525_32535: ribose ABC transporter substrate-binding protein [K10439]
- CCGE525_33025: sugar ABC transporter substrate-binding protein [K10439]
- CCGE525_18065: ABC transporter permease [K10440]
- CCGE525_24105: ABC transporter permease [K10440]
- CCGE525_24270: ABC transporter permease [K10440]
- CCGE525_24535: ribose ABC transporter [K10440]
- CCGE525_27205: ABC transporter permease [K10440]
- CCGE525_27575: ABC transporter permease [K10440]
- CCGE525_27585: ABC transporter permease [K10440]
- CCGE525_27655: ABC transporter permease [K10440]
- CCGE525_27665: ATP-binding cassette domain-containing protein [K10440]
- CCGE525_27960: ABC transporter permease [K10440]
- CCGE525_29320: ABC transporter permease [K10440]
- CCGE525_29325: ABC transporter permease [K10440]
- CCGE525_29525: ABC transporter permease [K10440]
- CCGE525_31740: ABC transporter permease [K10440]
- CCGE525_32515: ABC transporter permease [K10440]
- CCGE525_32520: ABC transporter permease [K10440]
- CCGE525_33035: ABC transporter permease [K10440]
- CCGE525_33040: ABC transporter permease [K10440]
- CCGE525_01025: sugar ABC transporter ATP-binding protein [K10441; EC 7.5.2.7]
- CCGE525_18070: sugar ABC transporter ATP-binding protein [K10441; EC 7.5.2.7]
- CCGE525_24100: sugar ABC transporter ATP-binding protein [K10441; EC 7.5.2.7]
- CCGE525_24540: sugar ABC transporter ATP-binding protein [K10441; EC 7.5.2.7]
- CCGE525_27215: sugar ABC transporter ATP-binding protein [K10441; EC 7.5.2.7]
- CCGE525_27580: sugar ABC transporter ATP-binding protein [K10441; EC 7.5.2.7]
- CCGE525_27955: sugar ABC transporter ATP-binding protein [K10441; EC 7.5.2.7]
- CCGE525_29315: sugar ABC transporter ATP-binding protein [K10441; EC 7.5.2.7]
- CCGE525_29530: sugar ABC transporter ATP-binding protein [K10441; EC 7.5.2.7]
- CCGE525_32525: sugar ABC transporter ATP-binding protein [K10441; EC 7.5.2.7]
- CCGE525_32530: sugar ABC transporter ATP-binding protein [K10441; EC 7.5.2.7]
- CCGE525_33030: sugar ABC transporter ATP-binding protein [K10441; EC 7.5.2.7]
- CCGE525_18590: arabinose ABC transporter substrate-binding protein [K10537]
- araH (CCGE525_18580): L-arabinose ABC transporter permease AraH [K10538]
- CCGE525_18585: L-arabinose ABC transporter ATP-binding protein AraG [K10539; EC 7.5.2.12]
- CCGE525_10095: ABC transporter substrate-binding protein [K23508]
- CCGE525_10105: ABC transporter permease [K23509]
- yjfF (CCGE525_10110): sugar ABC transporter permease YjfF [K23509]
- CCGE525_10100: sugar ABC transporter ATP-binding protein [K10820; EC 7.5.2.9]
- xylF (CCGE525_14705): D-xylose ABC transporter substrate-binding protein [K10543]
- CCGE525_29215: sugar ABC transporter substrate-binding protein [K10543]
- CCGE525_14710: sugar ABC transporter permease [K10544]
- CCGE525_29225: sugar ABC transporter permease [K10544]
- CCGE525_14715: sugar ABC transporter ATP-binding protein [K10545; EC 7.5.2.10]
- CCGE525_29220: sugar ABC transporter ATP-binding protein [K10545; EC 7.5.2.10]
- CCGE525_03440: sugar ABC transporter substrate-binding protein [K10552]
- CCGE525_03445: ABC transporter permease [K10553]
- CCGE525_03450: sugar ABC transporter ATP-binding protein [K10554]
- rhaS (CCGE525_30565): rhamnose ABC transporter substrate-binding protein [K10559]
- CCGE525_30575: ABC transporter permease [K10560]
- CCGE525_30580: ABC transporter permease [K10561]
- CCGE525_30570: sugar ABC transporter ATP-binding protein [K10562; EC 7.5.2.-]
- CCGE525_32035: D-ribose ABC transporter substrate-binding protein [K17202]
- CCGE525_32355: D-ribose ABC transporter substrate-binding protein [K17202]
- CCGE525_32040: ABC transporter permease [K17203]
- CCGE525_32370: ABC transporter permease [K17203]
- CCGE525_32045: sugar ABC transporter ATP-binding protein [K17204]
- CCGE525_32365: sugar ABC transporter ATP-binding protein [K17204]
- CCGE525_31920: sugar ABC transporter substrate-binding protein [K17205]
- CCGE525_31925: ABC transporter permease [K17206]
- CCGE525_31930: sugar ABC transporter ATP-binding protein [K17207]
- CCGE525_21595: sugar ABC transporter substrate-binding protein [K17213]
- CCGE525_24625: sugar ABC transporter substrate-binding protein [K17213]
- CCGE525_21585: ABC transporter permease [K17214]
- CCGE525_21590: sugar ABC transporter ATP-binding protein [K17215]
- CCGE525_09230: extracellular solute-binding protein [K05813]
- CCGE525_32660: extracellular solute-binding protein [K05813]
- CCGE525_33375: ABC transporter substrate-binding protein [K05813]
- CCGE525_09225: sugar ABC transporter permease [K05814]
- CCGE525_32665: sugar ABC transporter permease [K05814]
- CCGE525_33380: sugar ABC transporter permease [K05814]
- CCGE525_09220: ABC transporter permease subunit [K05815]
- CCGE525_32670: carbohydrate ABC transporter permease [K05815]
- CCGE525_33385: carbohydrate ABC transporter permease [K05815]
- CCGE525_09215: sn-glycerol-3-phosphate import ATP-binding protein UgpC [K05816; EC 7.6.2.10]
- CCGE525_03655: phosphonate ABC transporter substrate-binding protein [K02040]
- pstS (CCGE525_07990): phosphate ABC transporter substrate-binding protein PstS [K02040]
- pstC (CCGE525_03660): phosphate ABC transporter permease subunit PstC [K02037]
- pstC (CCGE525_07995): phosphate ABC transporter permease subunit PstC [K02037]
- pstA (CCGE525_03665): phosphate ABC transporter permease PstA [K02038]
- pstA (CCGE525_08000): phosphate ABC transporter permease PstA [K02038]
- CCGE525_03670: phosphate ABC transporter ATP-binding protein [K02036; EC 7.3.2.1]
- pstB (CCGE525_08005): phosphate ABC transporter ATP-binding protein PstB [K02036; EC 7.3.2.1]
- phnD (CCGE525_01275): phosphonate ABC transporter substrate-binding protein [K02044]
- phnD (CCGE525_01975): phosphonate ABC transporter substrate-binding protein [K02044]
- phnE (CCGE525_01265): phosphonate ABC transporter, permease protein PhnE [K02042]
- phnE (CCGE525_01270): phosphonate ABC transporter, permease protein PhnE [K02042]
- phnE (CCGE525_01980): phosphonate ABC transporter, permease protein PhnE [K02042]
- phnE (CCGE525_01985): phosphonate ABC transporter, permease protein PhnE [K02042]
- phnC (CCGE525_01280): phosphonate ABC transporter ATP-binding protein [K02041; EC 7.3.2.2]
- phnC (CCGE525_01970): phosphonate ABC transporter ATP-binding protein [K02041; EC 7.3.2.2]
- glnH (CCGE525_34280): glutamine ABC transporter substrate-binding protein GlnH [K10036]
- glnP (CCGE525_34285): glutamine ABC transporter permease GlnP [K10037]
- glnQ (CCGE525_34290): glutamine ABC transporter ATP-binding protein GlnQ [K10038; EC 7.4.2.1]
- CCGE525_28750: ABC transporter substrate-binding protein [K10018]
- CCGE525_31545: amino acid ABC transporter substrate-binding protein [K10018]
- CCGE525_31565: ABC transporter substrate-binding protein [K10018]
- CCGE525_32450: ABC transporter substrate-binding protein [K10018]
- CCGE525_28760: ABC transporter permease subunit [K10019]
- CCGE525_31555: ABC transporter permease [K10019]
- CCGE525_32480: ABC transporter permease [K10019]
- CCGE525_28755: ABC transporter permease subunit [K10020]
- CCGE525_31550: ABC transporter permease subunit [K10020]
- CCGE525_32475: ABC transporter permease [K10020]
- CCGE525_28765: ATP-binding cassette domain-containing protein [K10021; EC 7.4.2.1]
- CCGE525_31560: ATP-binding cassette domain-containing protein [K10021; EC 7.4.2.1]
- CCGE525_09665: amino acid ABC transporter substrate-binding protein [K09969]
- CCGE525_37935: amino acid ABC transporter substrate-binding protein [K09969]
- CCGE525_09660: amino acid ABC transporter permease [K09970]
- CCGE525_37930: ABC transporter permease subunit [K09970]
- CCGE525_09655: amino acid ABC transporter permease [K09971]
- CCGE525_37925: amino acid ABC transporter permease [K09971]
- CCGE525_09650: amino acid ABC transporter ATP-binding protein [K09972; EC 7.4.2.1]
- CCGE525_37920: amino acid ABC transporter ATP-binding protein [K09972; EC 7.4.2.1]
- CCGE525_21495: amino acid ABC transporter substrate-binding protein [K02424]
- CCGE525_21500: amino acid ABC transporter permease [K10009]
- CCGE525_21505: amino acid ABC transporter ATP-binding protein [K10010; EC 7.4.2.1]
- CCGE525_00905: amino acid ABC transporter substrate-binding protein [K23061]
- CCGE525_00900: amino acid ABC transporter permease [K23062]
- CCGE525_00895: amino acid ABC transporter permease [K23063]
- CCGE525_00890: amino acid ABC transporter ATP-binding protein [K23064; EC 7.4.2.1]
- CCGE525_11095: ABC transporter substrate-binding protein [K01999]
- CCGE525_15945: branched-chain amino acid ABC transporter substrate-binding protein [K01999]
- CCGE525_18665: amino acid ABC transporter substrate-binding protein [K01999]
- CCGE525_27325: twin-arginine translocation signal domain-containing protein [K01999]
- CCGE525_29905: ABC transporter substrate-binding protein [K01999]
- CCGE525_30645: branched-chain amino acid ABC transporter substrate-binding protein [K01999]
- CCGE525_34375: ABC transporter permease [K01999]
- CCGE525_37480: ABC transporter permease [K01999]
- CCGE525_03960: branched-chain amino acid ABC transporter permease [K01997]
- CCGE525_07485: branched-chain amino acid ABC transporter permease [K01997]
- CCGE525_15970: branched-chain amino acid ABC transporter permease [K01997]
- CCGE525_18705: branched-chain amino acid ABC transporter permease [K01997]
- CCGE525_27310: branched-chain amino acid ABC transporter permease [K01997]
- CCGE525_29900: branched-chain amino acid ABC transporter permease [K01997]
- CCGE525_34365: branched-chain amino acid ABC transporter permease [K01997]
- CCGE525_37490: branched-chain amino acid ABC transporter permease [K01997]
- CCGE525_03965: branched-chain amino acid ABC transporter permease [K01998]
- livM (CCGE525_15965): high-affinity branched-chain amino acid ABC transporter permease LivM [K01998]
- CCGE525_18710: branched-chain amino acid ABC transporter permease [K01998]
- CCGE525_29895: branched-chain amino acid ABC transporter permease [K01998]
- CCGE525_34370: branched-chain amino acid ABC transporter permease [K01998]
- CCGE525_37485: branched-chain amino acid ABC transporter permease [K01998]
- CCGE525_03950: ABC transporter ATP-binding protein [K01995]
- CCGE525_15960: ABC transporter ATP-binding protein [K01995]
- CCGE525_18695: ABC transporter ATP-binding protein [K01995]
- CCGE525_27320: ABC transporter ATP-binding protein [K01995]
- CCGE525_29890: ABC transporter ATP-binding protein [K01995]
- CCGE525_34360: ABC transporter ATP-binding protein [K01995]
- CCGE525_37495: ABC transporter ATP-binding protein [K01995]
- CCGE525_03955: ABC transporter ATP-binding protein [K01996]
- CCGE525_15955: ABC transporter ATP-binding protein [K01996]
- CCGE525_18700: ABC transporter ATP-binding protein [K01996]
- CCGE525_27315: ABC transporter ATP-binding protein [K01996]
- CCGE525_29885: ABC transporter ATP-binding protein [K01996]
- CCGE525_34380: ABC transporter ATP-binding protein [K01996]
- CCGE525_37475: ABC transporter ATP-binding protein [K01996]
- CCGE525_16635: MetQ/NlpA family lipoprotein [K02073]
- CCGE525_18790: MetQ/NlpA family ABC transporter substrate-binding protein [K02073]
- CCGE525_16645: ABC transporter permease [K02072]
- CCGE525_18795: ABC transporter permease [K02072]
- CCGE525_16640: methionine ABC transporter ATP-binding protein [K02071]
- CCGE525_18800: methionine ABC transporter ATP-binding protein [K02071]
- urtA (CCGE525_15925): urea ABC transporter substrate-binding protein [K11959]
- urtB (CCGE525_15920): urea ABC transporter permease subunit UrtB [K11960]
- urtC (CCGE525_15915): urea ABC transporter permease subunit UrtC [K11961]
- urtD (CCGE525_15910): urea ABC transporter ATP-binding protein UrtD [K11962]
- CCGE525_14310: peptide ABC transporter substrate-binding protein [K15580]
- CCGE525_14315: ABC transporter permease subunit [K15581]
- CCGE525_14320: ABC transporter permease subunit [K15582]
- CCGE525_14325: ABC transporter ATP-binding protein [K15583]
- CCGE525_14330: ATP-binding cassette domain-containing protein [K10823]
- CCGE525_04550: ABC transporter substrate-binding protein [K12368]
- CCGE525_16445: peptide ABC transporter substrate-binding protein [K12368]
- CCGE525_04555: ABC transporter permease subunit [K12369]
- CCGE525_16450: ABC transporter permease [K12369]
- CCGE525_04560: ABC transporter permease subunit [K12370]
- CCGE525_16455: ABC transporter permease [K12370]
- CCGE525_04565: ABC transporter ATP-binding protein [K12371]
- CCGE525_16460: ABC transporter ATP-binding protein [K12371]
- CCGE525_04570: ABC transporter ATP-binding protein [K12372]
- CCGE525_16465: ABC transporter ATP-binding protein [K12372]
- CCGE525_30360: glycosyl transferase [K13889]
- CCGE525_30355: ABC transporter permease [K13890]
- CCGE525_30350: ABC transporter permease [K13891]
- CCGE525_01370: ABC transporter substrate-binding protein [K13893]
- yejB (CCGE525_01375): microcin C ABC transporter permease YejB [K13894]
- CCGE525_01380: ABC transporter permease [K13895]
- CCGE525_01385: ABC transporter ATP-binding protein [K13896]
- CCGE525_33425: iron-siderophore ABC transporter substrate-binding protein [K23227]
- fhuB (CCGE525_33430): Fe(3+)-hydroxamate ABC transporter permease FhuB [K23228]
- CCGE525_33420: ATP-binding cassette domain-containing protein [K10829; EC 7.2.2.16]
- CCGE525_11925: zinc ABC transporter substrate-binding protein [K09815]
- znuB (CCGE525_11915): zinc ABC transporter permease subunit ZnuB [K09816]
- CCGE525_11920: metal ABC transporter ATP-binding protein [K09817; EC 7.2.2.20]
- CCGE525_05515: biotin transporter BioY [K03523]
- CCGE525_05520: energy-coupling factor transporter transmembrane protein EcfT [K16783]
- CCGE525_05525: ABC transporter ATP-binding protein [K16784; EC 7.6.2.-]
- CCGE525_08095: capsule biosynthesis protein [K10107]
- CCGE525_08105: capsule biosynthesis protein [K10107]
- CCGE525_08100: ABC transporter ATP-binding protein [K09689; EC 7.6.2.12]
- CCGE525_26980: ABC transporter permease [K09690]
- CCGE525_26975: ABC transporter ATP-binding protein [K09691; EC 7.5.2.14]
- CCGE525_35055: nodulation protein NodJ [K09694]
- nodI (CCGE525_35050): nodulation factor ABC transporter ATP-binding protein NodI [K09695]
- CCGE525_08235: lipoprotein-releasing ABC transporter permease subunit [K09808]
- CCGE525_08240: ABC transporter ATP-binding protein [K09810; EC 7.6.2.-]
- ccmD (CCGE525_20100): heme exporter protein CcmD [K02196]
- CCGE525_20095: heme ABC transporter permease [K02195]
- ccmB (CCGE525_20090): heme exporter protein CcmB [K02194]
- ccmA (CCGE525_20085): heme ABC exporter ATP-binding protein CcmA [K02193; EC 7.6.2.5]
- CCGE525_07390: LptF/LptG family permease [K07091]
- lptG (CCGE525_07385): LPS export ABC transporter permease LptG [K11720]
- lptB (CCGE525_02920): LPS export ABC transporter ATP-binding protein [K06861; EC 7.5.2.5]
- CCGE525_19345: ABC transporter permease [K09811]
- ftsE (CCGE525_19340): cell division ATP-binding protein FtsE [K09812]
- CCGE525_01040: ABC transporter ATP-binding protein [K11085; EC 7.5.2.6]
- CCGE525_01335: ABC transporter ATP-binding protein [K11085; EC 7.5.2.6]
- CCGE525_10325: ABC transporter ATP-binding protein [K18889]
- CCGE525_10320: ABC transporter ATP-binding protein [K18890]
- CCGE525_07175: ABC transporter ATP-binding protein/permease [K24821]
- CCGE525_13950: ABC transporter ATP-binding protein [K18893]
- CCGE525_13965: ABC transporter ATP-binding protein [K18893]
- CCGE525_14100: ABC transporter ATP-binding protein [K18893]
- CCGE525_17060: ABC transporter ATP-binding protein [K18893]
- CCGE525_31825: type I secretion system permease/ATPase [K12541]
- CCGE525_10535: type I secretion system permease/ATPase [K12536]
- CCGE525_15345: type I secretion system permease/ATPase [K12536]
- CCGE525_28530: type I secretion system permease/ATPase [K12536]
- CCGE525_34315: type I secretion system permease/ATPase [K12536]
- cydC (CCGE525_15305): thiol reductant ABC exporter subunit CydC [K16012]
- cydD (CCGE525_15300): thiol reductant ABC exporter subunit CydD [K16013]
- macB (CCGE525_24795): MacB family efflux pump subunit [K05685; EC 7.6.2.-]
- CCGE525_11880: ABC transporter ATP-binding protein/permease [K02471]
- CCGE525_18955: ABC transporter ATP-binding protein/permease [K02471]
- CCGE525_25870: ABC transporter ATP-binding protein/permease [K02471]
